Path2Models BMID000000142254: Arginine and proline metabolism
Organism: Leishmania donovani
30 reactions and 18 genes.
The model assigns no subsystems; reactions are grouped by the KEGG pathway of their KEGG reaction, so a group may be only a fragment of its pathway. Arrows are two-way because the pipeline did not curate directions.

1. L-Citrulline:L-aspartate ligase (AMP-forming) (MNXR783_i), EC 6.3.4.5
   H(+) + diphosphate(3-) + AMP + (N(omega)-L-arginino)succinate(1-) <-> L-citrulline zwitterion + ATP + L-aspartate(1-)  (intracellular)
   Genes: LDBPK_230300
   KEGG R01954

2. N-acetyl-L-citrulline amidohydrolase (MNXR8886_i), EC 3.5.1.16, 3.5.1.-
   H2O + N-acetyl-L-citrullinate <-> L-citrulline zwitterion + acetate  (intracellular)
   Genes: LDBPK_070430 or LDBPK_291680
   KEGG R09107

3. N2-Acetyl-L-ornithine amidohydrolase (MNXR437_i), EC 3.5.1.14, 3.5.1.16
   H2O + N(2)-acetyl-L-ornithine zwitterion <-> L-ornithinium(1+) + acetate  (intracellular)
   Genes: LDBPK_070430 or LDBPK_291680
   KEGG R00669

4. L-Arginine amidinohydrolase (MNXR780_i), EC 3.5.3.1
   H2O + L-argininium(1+) <-> L-ornithinium(1+) + urea  (intracellular)
   Genes: LDBPK_351490
   KEGG R00551

5. L-ornithine carboxy-lyase (putrescine-forming) (MNXR3986_i), EC 4.1.1.17
   H(+) + L-ornithinium(1+) <-> putrescine + CO(2)  (intracellular)
   Genes: LDBPK_120105
   KEGG R00670

6. S-adenosyl-L-methionine carboxy-lyase [(5-deoxy-5-adenosyl)(3-aminopropyl)methylsulfonium-forming] (MNXR484_i), EC 4.1.1.50
   H(+) + S-adenosyl-L-methionine <-> CO(2) + S-adenosylmethioninaminium  (intracellular)
   Genes: LDBPK_303150 or LDBPK_303160
   KEGG R00178

7. S-adenosylmethioninamine:putrescine 3-aminopropyltransferase (MNXR4892_i), EC 2.5.1.16
   H(+) + spermidine(3+) + 5'-S-methyl-5'-thioadenosine <-> putrescine + S-adenosylmethioninaminium  (intracellular)
   Genes: LDBPK_040570
   KEGG R01920

8. S-adenosylmethioninamine:spermidine 3-aminopropyltransferase (MNXR4895_i), EC 2.5.1.16, 2.5.1.22
   H(+) + 5'-S-methyl-5'-thioadenosine + spermine(4+) <-> spermidine(3+) + S-adenosylmethioninaminium  (intracellular)
   Genes: LDBPK_040570
   KEGG R02869

9. Agmatine amidinohydrolase (MNXR558_i), EC 3.5.3.11
   H2O + agmatinium(2+) <-> urea + putrescine  (intracellular)
   Genes: LDBPK_230080
   KEGG R01157

10. N2-Acetyl-L-ornithine:L-glutamate N-acetyltransferase (MNXR33559_i), EC 2.3.1.35
   L-ornithinium(1+) + N-acetyl-L-glutamate(2-) <-> N(2)-acetyl-L-ornithine zwitterion + L-glutamate  (intracellular)
   Genes: LDBPK_070430 or LDBPK_291680
   KEGG R02282

11. L-glutamate:NAD+ oxidoreductase (deaminating) (MNXR32818_i), EC 1.4.1.2, 1.4.1.3, 1.4.1.4
   H2O + NAD(+) + L-glutamate <-> H(+) + NADH(2-) + NH4(+) + 2-oxoglutarate  (intracellular)
   Genes: LDBPK_151070 or LDBPK_283140
   KEGG R00243

12. L-Glutamate:NADP+ oxidoreductase (deaminating) (MNXR33333_i), EC 1.4.1.13, 1.4.1.2, 1.4.1.3, 1.4.1.4
   H2O + NADP(+) + L-glutamate <-> H(+) + NH4(+) + 2-oxoglutarate + NADPH  (intracellular)
   Genes: LDBPK_283140 or LDBPK_151070
   KEGG R00248

13. L-erythro-4-hydroxyglutamate:2-oxoglutarate aminotransferase (MNXR59766_i), EC 2.6.1.1, 2.6.1.23
   2-oxoglutarate + 4-hydroxy-L-glutamate(1-) <-> L-glutamate + D-4-hydroxy-2-oxoglutarate  (intracellular)
   Genes: LDBPK_240370 or LDBPK_350840
   KEGG R05052

14. D-Aspartate:2-oxoglutarate aminotransferase (MNXR59767_i), EC 2.6.1.21
   4-hydroxy-L-glutamate(1-) + oxaloacetate <-> D-4-hydroxy-2-oxoglutarate + D-aspartate(1-)  (intracellular)
   Genes: LDBPK_240370 or LDBPK_350840
   KEGG R05053

15. L-Glutamate:ammonia ligase (ADP-forming) (MNXR32767_i), EC 6.3.1.2
   H(+) + L-glutamine zwitterion + ADP + phosphate <-> NH4(+) + ATP + L-glutamate  (intracellular)
   Genes: LDBPK_060370
   KEGG R00253

16. (S)-1-pyrroline-5-carboxylate:NAD+ oxidoreductase (MNXR32068_i), EC 1.5.1.-, 1.5.1.12
   2 H2O + (S)-1-pyrroline-5-carboxylate + NAD(+) <-> H(+) + NADH(2-) + L-glutamate  (intracellular)
   Genes: LDBPK_030190
   KEGG R00707

17. (S)-1-pyrroline-5-carboxylate:NADP+ oxidoreductase (MNXR32829_i), EC 1.5.1.12
   2 H2O + (S)-1-pyrroline-5-carboxylate + NADP(+) <-> H(+) + NADPH + L-glutamate  (intracellular)
   Genes: LDBPK_030190
   KEGG R00708

18. L-Glutamate 5-semialdehyde:NAD+ oxidoreductase (MNXR32297_i), EC 1.5.1.12
   H2O + L-glutamic 5-semialdehyde zwitterion + NAD(+) <-> 2 H(+) + NADH(2-) + L-glutamate  (intracellular)
   Genes: LDBPK_030190
   KEGG R00245

19. ATP:L-glutamate 5-phosphotransferase (MNXR32778_i), EC 2.7.2.11
   ATP + L-glutamate <-> L-gamma-glutamyl phosphate(2-) + ADP  (intracellular)
   Genes: LDBPK_262740
   KEGG R00239

20. L-glutamate-5-semialdehyde:NADP+ 5-oxidoreductase (phosphorylating) (MNXR2454_i), EC 1.2.1.41
   H(+) + L-gamma-glutamyl phosphate(2-) + NADPH <-> L-glutamic 5-semialdehyde zwitterion + NADP(+) + phosphate  (intracellular)
   Genes: LDBPK_323340
   KEGG R03313

21. L-Proline:NADP+ 5-oxidoreductase (MNXR55820_i), EC 1.5.1.2
   2 H(+) + (S)-1-pyrroline-5-carboxylate + NADPH <-> L-proline + NADP(+)  (intracellular)
   Genes: LDBPK_131420
   KEGG R01251

22. trans-4-Hydroxy-L-proline:NADP+ 5-oxidoreductase (MNXR3012_i), EC 1.5.1.12, 1.5.1.2
   H(+) + H(+) + NADPH + 1-pyrroline-3-hydroxy-5-carboxylate <-> NADP(+) + trans-4-hydroxy-L-proline zwitterion  (intracellular)
   Genes: LDBPK_131420
   KEGG R03293

23. trans-4-Hydroxy-L-proline:NAD+ 5-oxidoreductase (MNXR3011_i), EC 1.5.1.12, 1.5.1.2
   H(+) + H(+) + NADH(2-) + 1-pyrroline-3-hydroxy-5-carboxylate <-> NAD(+) + trans-4-hydroxy-L-proline zwitterion  (intracellular)
   Genes: LDBPK_131420
   KEGG R03291

24. trans-4-Hydroxy-L-proline:(acceptor) oxidoreductase (MNXR59472_i), EC 1.5.-.-, 1.5.1.12, 1.5.99.8
   H(+) + FADH2 + 1-pyrroline-3-hydroxy-5-carboxylate <-> trans-4-hydroxy-L-proline zwitterion + FAD  (intracellular)
   Genes: LDBPK_131420
   KEGG R03295

25. L-Proline:NAD+ 5-oxidoreductase (MNXR4062_i), EC 1.5.1.2, 1.5.99.8
   H(+) + H(+) + NADH(2-) + (S)-1-pyrroline-5-carboxylate <-> L-proline + NAD(+)  (intracellular)
   Genes: LDBPK_131420
   KEGG R01248

26. L-1-Pyrroline-3-hydroxy-5-carboxylate:NAD+ oxidoreductase (MNXR26532_i), EC 1.5.1.-, 1.5.1.12
   2 H2O + NAD(+) + 1-pyrroline-3-hydroxy-5-carboxylate <-> H(+) + NADH(2-) + 4-hydroxy-L-glutamate(1-)  (intracellular)
   Genes: LDBPK_030190
   KEGG R04444

27. L-1-Pyrroline-3-hydroxy-5-carboxylate:NADP+ oxidoreductase (MNXR26535_i), EC 1.5.1.12
   2 H2O + NADP(+) + 1-pyrroline-3-hydroxy-5-carboxylate <-> H(+) + 4-hydroxy-L-glutamate(1-) + NADPH  (intracellular)
   Genes: LDBPK_030190
   KEGG R04445

28. L-erythro-4-Hydroxyglutamate:NAD+ oxidoreductase (MNXR54919_i), EC 1.5.1.12, 1.5.99.8
   H2O + L-4-hydroxyglutamate semialdehyde + NAD(+) <-> 2 H(+) + NADH(2-) + 4-hydroxy-L-glutamate(1-)  (intracellular)
   Genes: LDBPK_030190
   KEGG R05051

29. L-proline:(acceptor) oxidoreductase (MNXR56693_i), EC 1.5.99.8
   H(+) + AH2 + (S)-1-pyrroline-5-carboxylate <-> L-proline + an oxidized electron acceptor  (intracellular)
   Genes: LDBPK_131420
   KEGG R01253

30. L-Glutamine amidohydrolase (MNXR32746_i), EC 1.4.1.13, 1.4.7.1, 3.5.1.2, 3.5.1.38, 4.3.3.6, 6.3.5.4, 6.3.5.5
   H2O + L-glutamine zwitterion <-> NH4(+) + L-glutamate  (intracellular)
   Genes: LDBPK_060370
   KEGG R00256

Genes: LDBPK_230300, LDBPK_151070, LDBPK_283140, LDBPK_060370, LDBPK_030190, LDBPK_040570, LDBPK_303150, LDBPK_303160, LDBPK_351490, LDBPK_070430, LDBPK_291680, LDBPK_131420, LDBPK_240370, LDBPK_350840, LDBPK_230080, LDBPK_120105, LDBPK_262740, LDBPK_323340